A KEGG organism pathway
Organism: Methylocystis parvus (Prokaryotes > Bacteria > Alphaproteobacteria > Methylocystis)
Derived from the reference map by orthology, which does not show that the pathway is active here.
Only part of this genome's gene assignments is listed here.

Reaction sequence 1:
Step 1: Phosphatidylethanolamine => Phosphatidyl-N-methylethanolamine. S-Adenosyl-L-methionine + Phosphatidylethanolamine <=> S-Adenosyl-L-homocysteine + Phosphatidyl-N-methylethanolamine (R02056, EC 2.1.1.17). Catalysed by phosphatidylethanolamine/phosphatidyl-N-methylethanolamine N-methyltransferase: F7D14_11105, F7D14_18995.
Step 2: Phosphatidyl-N-methylethanolamine => Phosphatidyl-N-dimethylethanolamine. S-Adenosyl-L-methionine + Phosphatidyl-N-methylethanolamine <=> S-Adenosyl-L-homocysteine + Phosphatidyl-N-dimethylethanolamine (R03424, EC 2.1.1.71). Catalysed by phosphatidylethanolamine/phosphatidyl-N-methylethanolamine N-methyltransferase: F7D14_11105, F7D14_18995.
Step 3: Phosphatidyl-N-dimethylethanolamine => Phosphatidylcholine. S-Adenosyl-L-methionine + Phosphatidyl-N-dimethylethanolamine <=> S-Adenosyl-L-homocysteine + Phosphatidylcholine (R01320, EC 2.1.1.71). Catalysed by phosphatidylethanolamine/phosphatidyl-N-methylethanolamine N-methyltransferase: F7D14_11105, F7D14_18995.

Reaction sequence 2:
Step 1: Phosphatidate => CDP-diacylglycerol. CTP + Phosphatidate <=> Diphosphate + CDP-diacylglycerol (R01799, EC 2.7.7.41). Catalysed by phosphatidate cytidylyltransferase: F7D14_00445.
Step 2: CDP-diacylglycerol => Phosphatidylserine. CDP-diacylglycerol + L-Serine <=> CMP + Phosphatidylserine (R01800, EC 2.7.8.8). Catalysed by CDP-diacylglycerol---serine O-phosphatidyltransferase: pssA (F7D14_16910).
Step 3: Phosphatidylserine => Phosphatidylethanolamine. Phosphatidylserine <=> Phosphatidylethanolamine + CO2 (R02055, EC 4.1.1.65). Catalysed by phosphatidylserine decarboxylase: F7D14_16905.

Further reactions:
- 1,2-Diacyl-sn-glycerol => Phosphatidate. ATP + 1,2-Diacyl-sn-glycerol <=> ADP + Phosphatidate (R02240, EC 2.7.1.107). Catalysed by diacylglycerol kinase (ATP): F7D14_05580; diacylglycerol kinase (ATP): F7D14_02140.
- sn-Glycerol 3-phosphate <=> Glycerone phosphate. sn-Glycerol 3-phosphate + NAD+ <=> Glycerone phosphate + NADH + H+ (R00842, EC 1.1.1.94). Catalysed by glycerol-3-phosphate dehydrogenase (NAD(P)+): F7D14_16360.
- 1-Acyl-sn-glycerol 3-phosphate => Phosphatidate. Phosphatidate + CoA <=> 1-Acyl-sn-glycerol 3-phosphate + Acyl-CoA (R02241, EC 2.3.1.51). Catalysed by 1-acyl-sn-glycerol-3-phosphate acyltransferase: F7D14_16155.
- sn-Glycerol 3-phosphate <=> Glycerone phosphate. sn-Glycerol 3-phosphate + NADP+ <=> Glycerone phosphate + NADPH + H+ (R00844, EC 1.1.1.94). Catalysed by glycerol-3-phosphate dehydrogenase (NAD(P)+): F7D14_16360.
- sn-Glycerol 3-phosphate <=> Glycerone phosphate. sn-Glycerol 3-phosphate + FAD <=> Glycerone phosphate + FADH2 (R00848, EC 1.1.5.3). Catalysed by glycerol-3-phosphate dehydrogenase: F7D14_18835.
- sn-Glycerol 3-phosphate => 1-Acyl-sn-glycerol 3-phosphate. Acyl phosphate + sn-Glycerol 3-phosphate <=> 1-Acyl-sn-glycerol 3-phosphate + Orthophosphate (R12241, EC 2.3.1.275). Catalysed by acyl phosphate:glycerol-3-phosphate acyltransferase: plsY (F7D14_16610).
- 2-Acyl-sn-glycero-3-phosphoethanolamine => Phosphatidylethanolamine. Acyl-[acyl-carrier protein] + 2-Acyl-sn-glycero-3-phosphoethanolamine <=> Acyl-carrier protein + Phosphatidylethanolamine (R04864, EC 2.3.1.40). Catalysed by acyl-[acyl-carrier-protein]-phospholipid O-acyltransferase / long-chain-fatty-acid--[acyl-carrier-protein] ligase: F7D14_06635.
- CDP-diacylglycerol => Phosphatidylglycerophosphate. CDP-diacylglycerol + sn-Glycerol 3-phosphate <=> CMP + Phosphatidylglycerophosphate (R01801, EC 2.7.8.5). Catalysed by CDP-diacylglycerol---glycerol-3-phosphate 3-phosphatidyltransferase: pgsA (F7D14_16315).
- CDP-diacylglycerol + Phosphatidylglycerol => Cardiolipin. Phosphatidylglycerol + CDP-diacylglycerol <=> Cardiolipin + CMP (R02030, EC 2.7.8.41). Catalysed by cardiolipin synthase (CMP-forming): F7D14_14440.

Other genes on the map:
- F7D14_16465: alpha/beta hydrolase [K01048; EC 3.1.1.5]

Name of this pathway: Glycerophospholipid metabolism - Methylocystis parvus
KEGG pathway mpar00564
Class: Metabolism > Lipid metabolism

Modules complete in this genome:
- Phosphatidylcholine (PC) biosynthesis, PE => PC (M00091)
- Phosphatidylethanolamine (PE) biosynthesis, PA => PS => PE (M00093)
